Protein biosynthesis > ribosome biogenesis > large ribosomal subunit (LSU) > LSU proteome > component uL5
Beta vulgaris subsp. vulgaris, MapMan bin assignment (MapMan store resource 534)

Identifier: 17.1.2.1.5
Parent bin: Protein biosynthesis > ribosome biogenesis > large ribosomal subunit (LSU) > LSU proteome

Genes assigned to this bin (1):
- bv9_209130_eics
